EMBL GEMs Nonomuraea pusilla DSM 43357: Butanoate metabolism
Organism: Nonomuraea pusilla DSM 43357
3 reactions and 3 genes.
The model file names no subsystems; reactions are grouped by the subsystem or pathway that their identifiers have in BiGG, VMH, KEGG or MetaCyc, so a group may be only a fragment of its pathway.

- NAD+ + R Acetoin -> H+ + NADH + Diacetyl in the cytosol. Acetoin dehydrogenase (EC 1.1.1.303), encoded by WP_091103200.1.
- NADP+ + R Acetoin -> H+ + NADPH + Diacetyl in the cytosol. Acetoin dehydrogenase, encoded by WP_091103200.1.
- CO2 + H2O <-> H+ + Bicarbonate in the cytosol. HCO3 equilibration reaction (EC 4.2.1.1), encoded by WP_055506008.1 or WP_055506128.1 (can also be spontaneous).

Genes: WP_091103200.1, WP_055506008.1, WP_055506128.1